Organism: Shewanella oneidensis MR-1. Proteins placed by automatic annotation (unreviewed entries).

Sub-pathway: 2-oxobutanoate from L-threonine
Step 1 of 1: threonine ammonia-lyase (EC 4.3.1.19). Genes: ilvA (SO_4344, Q8E9E0)
  L-threonine = 2-oxobutanoate + NH4(+) [RHEA:22108]

Sub-pathway: L-isoleucine from 2-oxobutanoate
Step 1 of 4: acetolactate synthase (EC 2.2.1.6). Genes: ilvG (SO_4347, Q8E9D7), ilvI (SO_2279, Q8EET7), ilvH (SO_2278, Q8EET8)
  2 pyruvate + H(+) = (2S)-2-acetolactate + CO2 [RHEA:25249]
Step 4 of 4: branched-chain-amino-acid transaminase (EC 2.6.1.42). Genes: ilvE (SO_0340, Q8EJW6)
  L-leucine + 2-oxoglutarate = 4-methyl-2-oxopentanoate + L-glutamate [RHEA:18321]
  L-isoleucine + 2-oxoglutarate = (S)-3-methyl-2-oxopentanoate + L-glutamate [RHEA:24801]
  L-valine + 2-oxoglutarate = 3-methyl-2-oxobutanoate + L-glutamate [RHEA:24813]

Pathway: L-isoleucine biosynthesis (amino-acid biosynthesis) in Shewanella oneidensis MR-1.
